Pyrimidine metabolism in Schaalia meyeri
Subsystem of 52773.3 (emmamglass/Bacterial_Pathogens_GENRE_Database), a genome-scale metabolic model of Schaalia meyeri. It holds 38 reactions and 53 genes.
The model file names no subsystems; reactions are grouped by the subsystem or pathway that their identifiers have in BiGG, VMH, KEGG or MetaCyc, so a group may be only a fragment of its pathway.
Gene identifiers with a prefix, such as amy:ADJ76_08460, appear to be sequence matches in KEGG and can belong to other species.

- PPi → dCTP in the cytosol. Deoxycytidine Triphosphate:Dna Deoxynucleotidyltransferase (Dna-Directed) (EC 2.7.7.7), encoded by amy:ADJ76_08460 or rhj:HZY79_00925 or reo:HUE58_02005 or cau:Caur_1621 or aae:aq_1967 or pfla:Pflav_090470 or amy:ADJ76_00660 or amy:ADJ76_02900 or soo:FBF35_04575 or dit:C3V38_15270 or hmr:Hipma_0594 or amy:ADJ76_07700 or sti:Sthe_0940 or amy:ADJ76_06805 or amy:ADJ76_02150 or amy:ADJ76_04355 or thep:DYI95_000120.
- dCDP + ATP ⇌ ADP + dCTP in the cytosol. Dcdp Phosphotransferase (EC 2.7.4.6), encoded by amy:ADJ76_02430.
- H2O + H+ + dCTP ⇌ NH3 + dUTP in the cytosol. Dctp Deaminase (EC 3.5.4.13), encoded by amy:ADJ76_08545.
- dUTP + H2O → dUMP + PPi + 2 H+ in the cytosol. Dutp Pyrophosphatase (EC 3.6.1.19, 3.6.1.23), encoded by amy:ADJ76_01595 or cst:CLOST_0588.
- H2O + dUMP → Deoxyuridine + Phosphate in the cytosol. 5'-Nucleotidase (Dump) (EC 3.1.3.5), encoded by lxl:KDY119_03141 or amy:ADJ76_07465 or amy:ADJ76_00680 or bih:BIP78_1623.
- H2O + H+ + Deoxycytidine ⇌ NH3 + Deoxyuridine in the cytosol. Deoxycytidine aminohydrolase (EC 3.5.4.14, 3.5.4.5), encoded by amy:ADJ76_00705 or dau:Daud_2046.
- Phosphate + Deoxyuridine ⇌ Uracil + deoxyribose-1-phosphate in the cytosol. deoxyuridine:orthophosphate 2-deoxy-D-ribosyltransferase (EC 2.4.2.1, 2.4.2.23, 2.4.2.3), encoded by amy:ADJ76_00720 or amy:ADJ76_04585 or amy:ADJ76_00710.
- Uracil + PRPP → PPi + H+ + UMP in the cytosol. UMP diphosphorylase (EC 2.4.2.9), encoded by amy:ADJ76_03235 or amy:ADJ76_06940.
- UMP + H2O → Uridine + Phosphate in the cytosol. Rxnqt-4150 (EC 3.1.3.5), encoded by lxl:KDY119_03141 or amy:ADJ76_07465 or amy:ADJ76_00680 or bih:BIP78_1623.
- H2O + H+ + Cytidine ⇌ NH3 + Uridine in the cytosol. Cytidine Deaminase (EC 3.5.4.5), encoded by amy:ADJ76_00705 or dau:Daud_2046.
- ATP + H+ + UMP ⇌ ADP + UDP in the cytosol. Ump Kinase (EC 2.7.4.14, 2.7.4.22, 2.7.4.4), encoded by amy:ADJ76_03715 or amy:ADJ76_03065.
- Phosphate + Thymidine ⇌ Thymine + deoxyribose-1-phosphate in the cytosol. Thymidine:Phosphate Deoxy-Alpha-D-Ribosyltransferase (EC 2.4.2.2, 2.4.2.4), encoded by amy:ADJ76_00710.
- ATP + H+ + dUMP ⇌ ADP + dUDP in the cytosol. ATP:dUMP phosphotransferase (EC 2.7.4.4, 2.7.4.9), encoded by amy:ADJ76_06810 or noa:BKM31_46840.
- dUDP + ATP ⇌ ADP + dUTP in the cytosol. Dudp Phosphotransferase (EC 2.7.4.6), encoded by amy:ADJ76_02430.
- trdrd + UDP ⇌ trdox + H2O + dUDP in the cytosol. 2'-Deoxyuridine 5'-diphosphate:oxidized-thioredoxin (EC 1.17.4.1), encoded by jpo:G7058_09485 or amy:ADJ76_07270 or amy:ADJ76_07180.
- CDP + trdrd ⇌ H2O + dCDP + trdox in the cytosol. 2'-Deoxycytidine diphosphate:oxidized-thioredoxin 2'-oxidoreductase (EC 1.17.4.1), encoded by jpo:G7058_09485 or amy:ADJ76_07270 or amy:ADJ76_07180.
- ATP + H+ + dCMP ⇌ ADP + dCDP in the cytosol. Cytidylate Kinase (EC 2.7.4.14, 2.7.4.25), encoded by amy:ADJ76_03065.
- NADPH + H+ + trdox ⇌ NADP + trdrd in the cytosol. Thioredoxin Reductase (Nadph) (EC 1.6.4.5, 1.8.1.9), encoded by mmar:MODMU_4032 or rop:ROP_71870 or amy:ADJ76_07640.
- 5-10-Methylenetetrahydrofolate + dUMP → dTMP + Dihydrofolate in the cytosol. 5,10-Methylenetetrahydrofolate:dUMP C-methyltransferase (EC 2.1.1.45), encoded by amy:ADJ76_01745.
- dTMP + H2O → Thymidine + Phosphate in the cytosol. 5'-nucleotidase (dTMP) (EC 3.1.3.35, 3.1.3.5), encoded by lxl:KDY119_03141 or amy:ADJ76_07465 or amy:ADJ76_00680 or bih:BIP78_1623.
- ATP + H+ + dTMP ⇌ ADP + dTDP in the cytosol. Thymidylate Kinase (EC 2.7.4.12, 2.7.4.13, 2.7.4.9), encoded by amy:ADJ76_06810 or noa:BKM31_46840.
- dTDP + ATP ⇌ ADP + TTP in the cytosol. Dtdp Phosphotransferase (EC 2.7.4.6), encoded by amy:ADJ76_02430.
- PPi → TTP in the cytosol. Deoxythymidine Triphosphate:Dna Deoxynucleotidyltransferase (Dna-Directed) (EC 2.7.7.7), encoded by amy:ADJ76_08460 or rhj:HZY79_00925 or reo:HUE58_02005 or cau:Caur_1621 or aae:aq_1967 or pfla:Pflav_090470 or amy:ADJ76_00660 or amy:ADJ76_02900 or soo:FBF35_04575 or dit:C3V38_15270 or hmr:Hipma_0594 or amy:ADJ76_07700 or sti:Sthe_0940 or amy:ADJ76_06805 or amy:ADJ76_02150 or amy:ADJ76_04355 or thep:DYI95_000120.
- S-Dihydroorotate + Chinone ⇌ Orotate + Quinol in the cytosol. (S)-dihydroorotate:quinone oxidoreductase (EC 1.3.5.2), encoded by soo:FBF35_04530.
- Orotidylic acid + PPi + H+ ⇌ PRPP + Orotate in the cytosol. OPRT (EC 2.4.2.10), encoded by amy:ADJ76_00035.
- dCMP + H2O → Deoxycytidine + Phosphate in the cytosol. 5'-Nucleotidase (Dcmp) (EC 3.1.3.-, 3.1.3.5), encoded by lxl:KDY119_03141 or amy:ADJ76_07465 or amy:ADJ76_00680 or bih:BIP78_1623.
- CMP + H2O → Cytidine + Phosphate in the cytosol. Cytidine-5'-Monophosphate Phosphohydrolase (EC 3.1.3.5, 3.1.3.91), encoded by lxl:KDY119_03141 or amy:ADJ76_07465 or amy:ADJ76_00680 or bih:BIP78_1623.
- PPi → UTP in the cytosol. UTP:RNA uridylyltransferase (EC 2.7.7.48, 2.7.7.52, 2.7.7.6), encoded by amy:ADJ76_00300 or amy:ADJ76_00305 or amy:ADJ76_00470 or amy:ADJ76_03220.
- ATP + UDP ⇌ ADP + UTP in the cytosol. ATP:UDP phosphotransferase (EC 2.7.4.6), encoded by amy:ADJ76_02430.
- H2O + CTP + H+ ⇌ NH3 + UTP in the cytosol. CTP aminohydrolase (EC 3.5.4.13), encoded by amy:ADJ76_08545.
- PPi → CTP in the cytosol. Ctp:Rna Cytidylyltransferase (Dna-Directed) (EC 2.7.7.48, 2.7.7.6), encoded by amy:ADJ76_00300 or amy:ADJ76_00305 or amy:ADJ76_00470 or amy:ADJ76_03220.
- CDP + ATP ⇌ ADP + CTP in the cytosol. ATP:CDP phosphotransferase (EC 2.7.4.6), encoded by amy:ADJ76_02430.
- 2'-Deoxy-5-hydroxymethylcytidine-5'-diphosphate + ATP ⇌ 2'-Deoxy-5-hydroxymethylcytidine-5'-triphosphate + ADP in the cytosol. Atp:2'-Deoxy-5-Hydroxymethylcytidine-5'-Diphosphate Phosphotransferase (EC 2.7.4.6), encoded by amy:ADJ76_02430.
- H2O + 2 ATP + L-Glutamine + H2CO3 → 2 ADP + Phosphate + L-Glutamate + 2 H+ + Carbamoylphosphate in the cytosol. CARBPSYN-RXN (EC 6.3.5.5), encoded by bne:DA69_10000 or haxi:HAALTHF_04080n.
- Phosphate → UDP in the cytosol. Polyribonucleotide:Phosphate Uridylyltransferase (EC 2.7.7.8), encoded by amy:ADJ76_01895.
- Phosphate → CDP in the cytosol. Polyribonucleotide:Phosphate Cytidylyltransferase (EC 2.7.7.8), encoded by amy:ADJ76_01895.
- ATP + CMP + H+ ⇌ ADP + CDP in the cytosol. Cytidylate Kinase (EC 2.7.4.14, 2.7.4.25), encoded by amy:ADJ76_03065.
- H2O + CMP ⇌ Cytosine + alpha-D-Ribose 5-phosphate in the cytosol. Cytidine-5'-Monophosphate Phosphoribohydrolase (EC 3.2.2.10), encoded by pvc:G3341_15655.